# AU022252
Organism: Mus musculus (translated from human by orthology)
Evidence: text mining, prediction, high-throughput screens or automatic expansion of pathway diagrams; not curated as such by hand
Identifier: Q5EBG8
Protein name: Uncharacterized protein C1orf50 homolog

Text-mined or predicted regulation:
Transcription factors without a cited paper, each regulates transcription of AU022252: Cebpa, Ctcf, Hnf4a, Prdm14 [PAZAR, DoRothEA confidence D]; Nrf1 [ENCODE-proximal]